Osmoregulated periplasmic glucan (OPG) biosynthesis in Ferrovum myxofaciens

Class: Glycan metabolism. Proteins placed by automatic annotation (unreviewed entries).

Other members. Genes: mdoD (FEMY_07140, A0A149VZR0)
